Organism: Trifolium pratense
Source: MapMan bin assignment (PLAZA 5.0)

Pyrophosphorylase (2):
TPR.G10322, TPR.G25856

Pyrophosphorylase activator (2):
TPR.G32572, TPR.G6834

Pyrophosphohydrolase (1):
TPR.G3006

MapMan bin: Carbohydrate metabolism > nucleotide sugar biosynthesis > GDP-D-mannose biosynthesis
Identifier: 3.13.1
Parent bin: Carbohydrate metabolism > nucleotide sugar biosynthesis
Child terms with annotated genes: Carbohydrate metabolism > nucleotide sugar biosynthesis > GDP-D-mannose biosynthesis > GDP-D-mannose pyrophosphorylase (VTC1) (2); Carbohydrate metabolism > nucleotide sugar biosynthesis > GDP-D-mannose biosynthesis > GDP-D-mannose pyrophosphorylase activator (KONJAC) (2); Carbohydrate metabolism > nucleotide sugar biosynthesis > GDP-D-mannose biosynthesis > GDP-D-mannose pyrophosphohydrolase (NUDT9) (1)
